Organism: Flavobacterium terrae. Proteins placed by automatic annotation (unreviewed entries).

Sub-pathway: CTP from cytidine
Step 1 of 3: uridine/cytidine kinase (EC 2.7.1.48). Genes: SAMN05444363_1254 (A0A1M6D4X6)
  uridine + ATP = UMP + ADP + H(+) [RHEA:16825]
  cytidine + ATP = CMP + ADP + H(+) [RHEA:24674]

Pathway: CTP biosynthesis via salvage pathway (pyrimidine metabolism) in Flavobacterium terrae.
